Cyanoamino acid metabolism in unclassified Prevotella (metagenomic species pangenome msp_0599)
Subsystem of Gut microbiome atlas model msp_0599, a genome-scale metabolic model of unclassified Prevotella (metagenomic species pangenome msp_0599). It holds 5 reactions.
The model file names no subsystems; reactions are grouped by the subsystem or pathway that their identifiers have in BiGG, VMH, KEGG or MetaCyc, so a group may be only a fragment of its pathway.

reaction | equation | compartment | EC | gene rule | PMID
rxn01377: gamma-Amino-gamma-cyanobutanoate aminohydrolase | NH3 + L-Glutamate -> 2 H2O + H+ + 4-Amino-4-cyanobutanoic acid | cytosol | 3.5.5.1 | - | -
rxn02139: amygdalin beta-glucosidase | H2O + (R)-Amygdalin -> D-Glucose + (R)-Prunasin | cytosol | 3.2.1.117 | - | -
rxn01860: (R)-Prunasin beta-D-glucohydrolase | H2O + (R)-Prunasin -> D-Glucose + Mandelonitrile | cytosol | 3.2.1.118 | - | -
rxn02525: alpha-Aminopropiononitrile aminohydrolase | NH3 + Alanine -> 2 H2O + H+ + alpha-Aminopropiononitrile | cytosol | 3.5.5.1 | - | -
rxn09519: nitrilase | NH3 + L-Alanine -> 2 H2O + H+ + alpha-Aminopropiononitrile | cytosol | 3.5.5.1 | - | -